One subsystem of YL32 (AGStecher/OMM12-Resource), a genome-scale metabolic model of Enterocloster clostridioformis: 3 reactions and 3 genes.

1. L-Phenylalanine:2-oxoglutarate aminotransferase, EC 2.6.1.1, 2.6.1.57, 2.6.1.27
   2-Oxoglutarate + L-Phenylalanine ⇌ L-Glutamate + Phenylpyruvate  (cytosol)
   Genes: QQR03154_1 or QQR03431_1
   MetaNetX MNXR102631

2. (S)-Lactate:NAD+ oxidoreductase, EC 1.1.1.27
   NAD + L-Lactate ⇌ H+ + Pyruvate + NADH  (cytosol)
   Genes: QQR02265_1
   KEGG R00703; MetaNetX MNXR101040

3. 3-Mercaptolactate:NAD+ oxidoreductase, EC 1.1.1.27
   NAD + 3-Mercaptolactate ⇌ H+ + NADH + Mercaptopyruvate  (cytosol)
   Genes: QQR02265_1
   KEGG R03104; MetaNetX MNXR107949

Subsystem: L-histidine degradation V